Organism: Bacteroides fluxus YIT 12057. Proteins placed by automatic annotation (unreviewed entries).

Sub-pathway: L-glutamate 5-semialdehyde from L-glutamate
Step 1 of 2: glutamate 5-kinase (EC 2.7.2.11). Genes: proB (HMPREF9446_03333, F3PX45)
  L-glutamate + ATP = L-glutamyl 5-phosphate + ADP [RHEA:14877]
Step 2 of 2: glutamate-5-semialdehyde dehydrogenase (EC 1.2.1.41). Genes: proA (HMPREF9446_03332, F3PX44)
  L-glutamate 5-semialdehyde + phosphate + NADP(+) = L-glutamyl 5-phosphate + NADPH + H(+) [RHEA:19541]

Sub-pathway: L-proline from L-glutamate 5-semialdehyde
Step 1 of 1: pyrroline-5-carboxylate reductase (EC 1.5.1.2). Genes: proC (HMPREF9446_03354, F3PX64)
  L-proline + NAD(+) = (S)-1-pyrroline-5-carboxylate + NADH + 2 H(+) [RHEA:14105]
  L-proline + NADP(+) = (S)-1-pyrroline-5-carboxylate + NADPH + 2 H(+) [RHEA:14109]

Pathway: L-proline biosynthesis (amino-acid biosynthesis) in Bacteroides fluxus YIT 12057.
